Organism: Streptomyces acidicola. Proteins placed by automatic annotation (unreviewed entries).

Sub-pathway: glycine from L-serine
Step 1 of 1: glycine hydroxymethyltransferase (EC 2.1.2.1). Genes: glyA (FPZ41_13440, A0A5N8WSJ9), glyA (FPZ41_16835, A0A5N8WTI0), glyA (FPZ41_24845, A0A5N8WY16)
  (6R)-5,10-methylene-5,6,7,8-tetrahydrofolate + glycine + H2O = (6S)-5,6,7,8-tetrahydrofolate + L-serine [RHEA:15481]

Pathway: glycine biosynthesis (amino-acid biosynthesis) in Streptomyces acidicola.
